2127028.3 (emmamglass/ProbioticsAndWomensHealth): Exchange and demand reactions
Organism: Candidatus Ornithobacterium hominis
51 reactions.

Boundary reactions, extracellular, both ways: Folate; K+; Fe2+; Ca2+; Mg; Tetrathionate; L-Tryptophan; L-Valine; Deoxycytidine; Thiamin; L-Glutamate; D-Fructose; Deoxyadenosine; BIOT; Mn2+; Phosphate; L-Histidine; Citrulline; PAN; Oxaloacetate; L-Methionine; Cl-; L-Tyrosine; Riboflavin; Nicotinamide; Co2+; Pyridoxol; L-Phenylalanine; Guanosine; L-Proline; Na+; Citrate; L-Leucine; H+; methymenaquinol 7; H2O; D-mannose-6-phosphate; Sulfite; L-Alanine; L-Arginine; L-Asparagine; L-Aspartate; L-Cysteine; L-Glutamine; Glycine; L-Isoleucine; L-Lysine; L-Serine; L-Threonine; D-Glucose.
Boundary reactions, cytosol, leaves the system: Biomass.